Organism: [Collinsella] massiliensis. Proteins placed by automatic annotation (unreviewed entries).

Sub-pathway: IMP from hypoxanthine
Step 1 of 1: hypoxanthine phosphoribosyltransferase (EC 2.4.2.8). Genes: B5G02_00925 (A0A1Y3XZ85)
  IMP + diphosphate = hypoxanthine + 5-phospho-alpha-D-ribose 1-diphosphate [RHEA:17973]
  GMP + diphosphate = guanine + 5-phospho-alpha-D-ribose 1-diphosphate [RHEA:25424]

Pathway: IMP biosynthesis via salvage pathway (purine metabolism) in [Collinsella] massiliensis.
